Polypeptide chain elongation in Micavibrio aeruginosavorus ARL-13

Class: Protein biosynthesis. Proteins placed by automatic annotation (unreviewed entries).

Other members. Genes: efp (MICA_188, G2KP26)
